EMBL GEMs Marinomonas mediterranea MMB 1: genome-scale metabolic model of Marinomonas mediterranea MMB 1
Built automatically with CarveMe from the RefSeq genome (Machado et al. 2018, PMID 30192979).

The model has 1969 reactions, 1433 metabolites and 959 genes. Metabolites by compartment: cytosol 897, periplasm 301, extracellular space 235.
The model file names no subsystems; reactions are grouped by the subsystem or pathway that their identifiers have in BiGG, VMH, KEGG or MetaCyc, so a group may be only a fragment of its pathway.

Subsystems (reactions, genes):
- Exchange and demand reactions: 234, 0
- Transport, Outer Membrane Porin: 177, 5
- Glycerophospholipid metabolism: 156, 16
- Transport, Inner Membrane: 155, 97
- Cofactor and Prosthetic Group Biosynthesis: 150, 134
- Nucleotide Salvage Pathway: 119, 76
- Cell Envelope Biosynthesis: 105, 44
- Alternate Carbon Metabolism: 79, 74
- Transport: 50, 74
- Membrane Lipid Metabolism: 43, 27
- Transport, Outer Membrane: 41, 10
- Arginine and proline metabolism: 39, 38
- Lipopolysaccharide Biosynthesis / Recycling: 38, 30
- Inorganic Ion Transport and Metabolism: 30, 34
- Transport, extracellular: 25, 23
- Oxidative Phosphorylation: 24, 36
- Aromatic Compounds Degradation, B Ketoadipate pathway: 23, 16
- Purine and Pyrimidine Biosynthesis: 22, 24
- Methionine Metabolism: 21, 15
- Reactions with no subsystem: 19, 13
- Tyrosine, Tryptophan, and Phenylalanine Metabolism: 19, 25
- Glycolysis / Gluconeogenesis: 19, 27
- Valine, leucine, and isoleucine metabolism: 18, 14
- Lysine metabolism: 16, 8
- Aromatic Compounds Degradation, Toluene Pathway: 16, 6
- Murein Recycling: 15, 14
- Histidine metabolism: 15, 21
- Threonine and Lysine Metabolism: 13, 20
- Pentose phosphate pathway: 13, 14
- Murein Biosynthesis: 12, 7
- Citric Acid Cycle: 12, 15
- Membrane Metabolism: 12, 3
- Cysteine Metabolism: 11, 19
- Alanine and Aspartate Metabolism: 11, 16
- Glycine and Serine Metabolism: 11, 15
- PHAs Metabolism: 10, 1
- Pyruvate metabolism: 10, 14
- Nitrogen metabolism: 9, 5
- Folate Metabolism: 9, 9
- Anaplerotic Reactions: 7, 7
- NAD Metabolism: 7, 5
- 4 hydroxyphenylacetate catabolism: 6, 3
- Lipids: 6, 5
- Aromatic Compound degradation: 6, 6
- Fatty acid activation: 6, 4
- Glutamate metabolism: 6, 11
- Nucleotides and nucleic acids: 5, 3
- Methylglyoxal Metabolism: 5, 7
- Valine, leucine and isoleucine degradation: 5, 4
- Carbohydrates and related molecules: 4, 3
- Glycine, serine, alanine, and threonine metabolism: 4, 4
- Fatty Acid Degradation: 3, 5
- Vitamins and Cofactor Biosynthesis: 3, 2
- Butanoate metabolism: 3, 2
- Glycerolipid metabolism: 3, 5
- Nucleotides: 3, 3
- Folate biosynthesis: 3, 2
- Pyrimidine catabolism: 3, 1
- Central Metabolism: 3, 5
- Glyoxylate and dicarboxylate metabolism: 3, 5
- Glyoxylate Metabolism: 3, 2
- Fatty acid synthesis: 3, 2
- Tyrosine metabolism: 2, 1
- TCA cycle: 2, 3
- Redox Metabolism: 2, 2
- Sulfur metabolism: 2, 3
- Glycine, serine and threonine metabolism: 2, 4
- Alternate Carbon and Nitrogen source, Amines and Polyamines Metabolism: 2, 3
- Other Amino Acid Metabolism: 2, 3
- Transport, ABC system: 2, 7
- Putative Transporters: 2, 2
- Fatty Acid Metabolism: 2, 0
- Riboflavin metabolism: 2, 3
- Energy Metabolism: 2, 0
- Pyrimidine metabolism: 2, 2
- Channel-type facilitator: 2, 6
- Amino acids and related molecules: 2, 1
- Propanoate metabolism: 2, 1
- Biomass and maintenance functions: 2, 3
- Gluconeogenesis: 2, 2
- Respiration: 2, 2
- Ubiquinone and other terpenoid-quinone biosynthesis: 1, 0
- Benzoate degradation: 1, 2
- Urea cycle and metabolism of amino groups: 1, 1
- Aminosugars metabolism: 1, 0
- Thiamine metabolism: 1, 0
- Stickland Reaction: 1, 1
- Phenylalanine, tyrosine and tryptophan biosynthesis: 1, 2
- Methane metabolism: 1, 2
- Photosynthesis: 1, 0
- Calvin cycle/Pentose phosphate pathway: 1, 1
- Purine metabolism: 1, 1
- Terpenoid backbone biosynthesis: 1, 1
- Fatty acid elongation: 1, 2
- Starch and sucrose metabolism: 1, 1
- Fructose and mannose metabolism: 1, 1
- Polyprenyl Metabolism: 1, 1
- Inositol phosphate metabolism: 1, 0
- Wood Ljungadhl Pathway: 1, 0
- Other: 1, 0
- Nitrite metabolism: 1, 1
- Amino Acid Metabolism: 1, 2
- Vitamin B6 metabolism: 1, 1
- Pyridoxine Metabolism: 1, 1
- Alanine, aspartate and glutamate metabolism: 1, 1
- Oxidoreduction of electron transfer metabolites: 1, 1
- SUCC transport: 1, 1
- Lipopolysaccharide biosynthesis: 1, 1
- Cofactor and Prosthetic Group Metabolism: 1, 2
- Tryptophan metabolism: 1, 3
- UREA CYCLE: 1, 7

Biomass reaction Biomass reaction: 0.000215957 10-Formyltetrahydrofolate + 0.497466 L-Alanine + 0.000215957 S-Adenosyl-L-methionine + 0.286451 L-Arginine + 0.233442 L-Asparagine + 0.233442 L-Aspartate + 52.4155 ATP + 0.00504062 Calcium + 0.00504062 Chloride + 0.000557809 Coenzyme A + 9.68419e-05 Co2+ + 0.129292 CTP + 0.000686609 Cu2+ + 0.0886878 L-Cysteine + 0.0253397 DATP + 0.0261638 DCTP + 0.0261638 DGTP + 0.0253397 DTTP + 0.000215957 Flavin adenine dinucleotide oxidized + 0.00650293 Fe2+ + 0.00756142 Fe3+ + 0.254849 L-Glutamine + 0.254849 L-Glutamate + 0.59329 Glycine + 0.208303 GTP + 47.0666 H2O + 0.0917461 L-Histidine + 0.281354 L-Isoleucine + 0.189029 Potassium + 0.436303 L-Leucine + 0.332324 L-Lysine + 0.148832 L-Methionine + 0.00840103 Magnesium + 0.000215957 5,10-Methylenetetrahydrofolate + 0.000669178 Mn2+ + 9.68419e-05 Menaquinol 8 + 0.00177318 Nicotinamide adenine dinucleotide + 0.000432883 Nicotinamide adenine dinucleotide phosphate + 0.179414 L-Phenylalanine + 0.214074 L-Proline + 0.000215957 Pyridoxal 5'-phosphate + 0.000215957 Riboflavin + 0.208977 L-Serine + 0.004201 Sulfate + 0.000215957 5,6,7,8-Tetrahydrofolate + 0.000215957 Thiamine diphosphate + 0.245675 L-Threonine + 0.0550478 L-Tryptophan + 0.133541 L-Tyrosine + 0.0968419 Undecaprenyl-diphospho-N-acetylmuramoyl-(N-acetylglucosamine)-L-ala-D-glu-meso-2,6-diaminopimeloyl-D-ala-D-ala + 0.139553 UTP + 0.409798 L-Valine + 0.000330231 Zinc => 52.2462 ADP + 52.2462 H+ + 52.242 Phosphate + 0.749462 Diphosphate